# Pentose phosphate pathway - Mixta hanseatica
KEGG pathway mhan00030
Organism: Mixta hanseatica (Prokaryotes > Bacteria > Enterobacteria > Mixta)
The steps and any description are KEGG's general ones. This genome's genes are matched to them by orthology.
Only part of this genome's gene assignments is listed here.
Class: Metabolism > Carbohydrate metabolism

The pentose phosphate pathway is a process of glucose turnover that produces NADPH as reducing equivalents and pentoses as essential parts of nucleotides. There are two different phases in the pathway. One is irreversible oxidative phase in which glucose-6P is converted to ribulose-5P by oxidative decarboxylation, and NADPH is generated. The other is reversible non-oxidative phase in which phosphorylated sugars are interconverted to generate xylulose-5P, ribulose-5P, and ribose-5P. Phosphoribosyl pyrophosphate (PRPP) formed from ribose-5P is an activated compound used in the biosynthesis of histidine and purine/pyrimidine nucleotides. This pathway map also shows the Entner-Doudoroff pathway where 6-P-gluconate is dehydrated and then cleaved into pyruvate and glyceraldehyde-3P.

Pentose phosphate pathway (Pentose phosphate cycle) (module M00004, complete in this genome)
1) beta-D-Glucose 6-phosphate => D-Glucono-1,5-lactone 6-phosphate. beta-D-Glucose 6-phosphate + NADP+ <=> D-Glucono-1,5-lactone 6-phosphate + NADPH + H+ (R02736, EC 1.1.1.363, 1.1.1.49). Catalysed by glucose-6-phosphate 1-dehydrogenase: zwf (K6958_11920). Alternatively: beta-D-Glucose 6-phosphate + NAD+ <=> D-Glucono-1,5-lactone 6-phosphate + NADH + H+ (R10907, EC 1.1.1.363). Catalysed by glucose-6-phosphate 1-dehydrogenase: zwf.
2) D-Glucono-1,5-lactone 6-phosphate => 6-Phospho-D-gluconate. D-Glucono-1,5-lactone 6-phosphate + H2O <=> 6-Phospho-D-gluconate (R02035, EC 3.1.1.31). Catalysed by 6-phosphogluconolactonase: pgl (K6958_07055), K6958_17750.
3) 6-Phospho-D-gluconate => D-Ribulose 5-phosphate. 6-Phospho-D-gluconate + NADP+ <=> D-Ribulose 5-phosphate + CO2 + NADPH + H+ (R01528, EC 1.1.1.44). Catalysed by 6-phosphogluconate dehydrogenase: gndA (K6958_13105). Alternatively: 6-Phospho-D-gluconate + NAD+ <=> D-Ribulose 5-phosphate + CO2 + NADH + H+ (R10221, EC 1.1.1.343). Catalysed by 6-phosphogluconate dehydrogenase: gndA.
4) D-Ribulose 5-phosphate <=> D-Xylulose 5-phosphate (R01529, EC 5.1.3.1). Catalysed by ribulose-phosphate 3-epimerase: rpe (K6958_01740).
5) From the product of step 3: D-Ribulose 5-phosphate <=> D-Ribose 5-phosphate. D-Ribose 5-phosphate <=> D-Ribulose 5-phosphate (R01056, EC 5.3.1.6). Catalysed by ribose 5-phosphate isomerase A: rpiA (K6958_16875).
6) D-Ribose 5-phosphate + D-Xylulose 5-phosphate <=> Sedoheptulose 7-phosphate + D-Glyceraldehyde 3-phosphate. Sedoheptulose 7-phosphate + D-Glyceraldehyde 3-phosphate <=> D-Ribose 5-phosphate + D-Xylulose 5-phosphate (R01641, EC 2.2.1.1). Catalysed by transketolase: tkt (K6958_14670), tkt (K6958_16920).
7) Sedoheptulose 7-phosphate + D-Glyceraldehyde 3-phosphate <=> D-Erythrose 4-phosphate + D-Fructose 6-phosphate (R08575, EC 2.2.1.2). Catalysed by transaldolase: tal (K6958_03670), tal (K6958_14665).
8) D-Erythrose 4-phosphate + D-Xylulose 5-phosphate <=> D-Fructose 6-phosphate + D-Glyceraldehyde 3-phosphate. D-Fructose 6-phosphate + D-Glyceraldehyde 3-phosphate <=> D-Erythrose 4-phosphate + D-Xylulose 5-phosphate (R01067, EC 2.2.1.1). Catalysed by transketolase: tkt.
9) D-Fructose 6-phosphate <=> alpha-D-Glucose 6-phosphate. alpha-D-Glucose 6-phosphate <=> D-Fructose 6-phosphate (R13199, EC 5.3.1.9). Catalysed by glucose-6-phosphate isomerase: pgi (K6958_18645).
10) alpha-D-Glucose 6-phosphate <=> beta-D-Glucose 6-phosphate (R02739, EC 5.3.1.9). Catalysed by glucose-6-phosphate isomerase: pgi.

Formaldehyde assimilation, ribulose monophosphate pathway (module M00345, partly present)
1) D-Ribulose 5-phosphate + Formaldehyde <=> D-arabino-Hex-3-ulose 6-phosphate. Reaction R05338.
2) D-arabino-Hex-3-ulose 6-phosphate <=> D-Fructose 6-phosphate. Reaction R05339.
3) D-Fructose 6-phosphate => D-Fructose 1,6-bisphosphate. ATP + D-Fructose 6-phosphate <=> ADP + D-Fructose 1,6-bisphosphate (R00756, EC 2.7.1.11). Catalysed by 6-phosphofructokinase 1: pfkA (K6958_19590).
4) D-Fructose 1,6-bisphosphate <=> D-Glyceraldehyde 3-phosphate. D-Fructose 1,6-bisphosphate <=> Glycerone phosphate + D-Glyceraldehyde 3-phosphate (R01068, EC 4.1.2.13). Catalysed by fructose-bisphosphate aldolase, class II: fbaA (K6958_16900).

Further reactions
2-Dehydro-3-deoxy-6-phospho-D-gluconate <=> D-Glyceraldehyde 3-phosphate + Pyruvate (R05605, EC 4.1.2.14). Catalysed by 2-dehydro-3-deoxyphosphogluconate aldolase / (4S)-4-hydroxy-2-oxoglutarate aldolase: K6958_11915.
D-Ribose 5-phosphate <=> 5-Phospho-alpha-D-ribose 1-diphosphate. ATP + D-Ribose 5-phosphate <=> AMP + 5-Phospho-alpha-D-ribose 1-diphosphate (R01049, EC 2.7.6.1). Catalysed by ribose-phosphate pyrophosphokinase: prs (K6958_09490).
2-Dehydro-3-deoxy-D-gluconate => 2-Dehydro-3-deoxy-6-phospho-D-gluconate. ATP + 2-Dehydro-3-deoxy-D-gluconate <=> ADP + 2-Dehydro-3-deoxy-6-phospho-D-gluconate (R01541, EC 2.7.1.45). Catalysed by 2-dehydro-3-deoxygluconokinase: K6958_00070, K6958_00765.
D-Xylulose 5-phosphate => D-Glyceraldehyde 3-phosphate. D-Xylulose 5-phosphate + Orthophosphate <=> Acetyl phosphate + D-Glyceraldehyde 3-phosphate + H2O (R01621, EC 4.1.2.9). Catalysed by xylulose-5-phosphate/fructose-6-phosphate phosphoketolase: K6958_00830.
D-Fructose 1,6-bisphosphate => D-Fructose 6-phosphate. D-Fructose 1,6-bisphosphate + H2O <=> D-Fructose 6-phosphate + Orthophosphate (R00762, EC 3.1.3.11). Catalysed by fructose-1,6-bisphosphatase II: glpX (K6958_19550); fructose-1,6-bisphosphatase I: fbp (K6958_17810).
alpha-D-Glucose 6-phosphate <=> beta-D-Fructose 6-phosphate (R02740, EC 5.3.1.9). Catalysed by glucose-6-phosphate isomerase: pgi.
D-Gluconic acid => 6-Phospho-D-gluconate. ATP + D-Gluconic acid <=> ADP + 6-Phospho-D-gluconate (R01737, EC 2.7.1.12). Catalysed by gluconokinase: gntK (K6958_01395).
D-Gluconic acid <=> 2-Keto-D-gluconic acid. D-Gluconic acid + NADP+ <=> 2-Keto-D-gluconic acid + NADPH + H+ (R01739, EC 1.1.1.215). Catalysed by glyoxylate/hydroxypyruvate/2-ketogluconate reductase: ghrB (K6958_00060).
D-Gluconic acid => 2-Keto-D-gluconic acid. D-Gluconic acid + FAD <=> 2-Keto-D-gluconic acid + FADH2 (R01741, EC 1.1.99.3). Catalysed by gluconate 2-dehydrogenase alpha chain: K6958_01005, K6958_18275; gluconate 2-dehydrogenase gamma chain: K6958_01010, K6958_18280.
D-Ribose <=> D-Ribose 5-phosphate. ATP + D-Ribose <=> ADP + D-Ribose 5-phosphate (R01051, EC 2.7.1.15). Catalysed by ribokinase: K6958_14755, rbsK (K6958_20050).
alpha-D-Ribose 1-phosphate <=> D-Ribose 5-phosphate (R01057, EC 5.4.2.2, 5.4.2.7). Catalysed by phosphoglucomutase: pgm (K6958_06765); phosphopentomutase: deoB (K6958_03550).
2-Deoxy-D-ribose 1-phosphate <=> 2-Deoxy-D-ribose 5-phosphate (R02749, EC 5.4.2.7). Catalysed by phosphopentomutase: deoB.
2-Deoxy-D-ribose 5-phosphate <=> D-Glyceraldehyde 3-phosphate. 2-Deoxy-D-ribose 5-phosphate <=> D-Glyceraldehyde 3-phosphate + Acetaldehyde (R01066, EC 4.1.2.4). Catalysed by deoxyribose-phosphate aldolase: deoC (K6958_03540).
Deoxyribose <=> 2-Deoxy-D-ribose 5-phosphate. 2-Deoxy-D-ribose 5-phosphate + ADP <=> Deoxyribose + ATP (R02750, EC 2.7.1.15). Catalysed by ribokinase: K6958_14755, rbsK.
D-Glucose => D-Glucono-1,5-lactone. D-Glucose + Ubiquinone <=> D-Glucono-1,5-lactone + Ubiquinol (R06620, EC 1.1.5.2). Catalysed by quinoprotein glucose dehydrogenase: K6958_10540, K6958_18200.

Modules complete in this genome
Glucuronate degradation, glucuronate => pyruvate + glyceraldehyde-3P (M00061)
Pentose phosphate pathway (Pentose phosphate cycle) (M00004)
PRPP biosynthesis, ribose-5P => PRPP (M00005)
Pentose phosphate pathway, oxidative phase, glucose-6P => ribulose-5P (M00006)
Pentose phosphate pathway, non-oxidative phase, fructose-6P => ribose-5P (M00007)
Galacturonate degradation, bacteria, galacturonate => pyruvate + glyceraldehyde-3P (M00631)
